Gut microbiome atlas model msp_0807: Glycerophospholipid metabolism
Organism: unclassified Clostridiales 4 (metagenomic species pangenome msp_0807)
7 reactions.
The model file names no subsystems; reactions are grouped by the subsystem or pathway that their identifiers have in BiGG, VMH, KEGG or MetaCyc, so a group may be only a fragment of its pathway.

- NADH + H+ + Glycerone-phosphate => NAD + Glycerol-3-phosphate in the cytosol. sn-Glycerol-3-phosphate:NAD+ 2-oxidoreductase (EC 1.1.1.8, 1.1.1.94, 1.1.1.261), no gene assigned.
- Glycerol-3-phosphate + CDP-diacylglycerol => CMP + Phosphatidylglycerophosphate in the cytosol. CDPdiacylglycerol:sn-glycerol-3-phosphate 3-phosphatidyltransferase (EC 2.7.8.5), no gene assigned.
- H2O + Glycerophosphocholine => Glycerol-3-phosphate + Choline in the cytosol. sn-Glycero-3-phosphocholine glycerophosphohydrolase (EC 3.1.4.2, 3.1.4.46), no gene assigned.
- H2O + Glycerophosphoethanolamine => Glycerol-3-phosphate + Aminoethanol in the cytosol. sn-Glycero-3-phosphoethanolamine glycerophosphohydrolase (EC 3.1.4.2, 3.1.4.46), no gene assigned.
- CTP + 1,2-diacyl-sn-glycerol 3-phosphate <=> PPi + CDP-diacylglycerol in the cytosol. CTP:phosphatidate cytidyltransferase (EC 2.7.7.41), no gene assigned.
- NADPH + H+ + Acylglycerone phosphate => NADP + 1-Acyl-sn-glycerol 3-phosphate in the cytosol. rxn06233 (EC 1.1.1.101), no gene assigned.
- 2 Phosphatidylglycerol <=> Glycerol + Cardiolipin in the cytosol. cardiolipin synthase (EC 2.7.8.-), no gene assigned.